Protein translocation > nucleus > nucleocytoplasmic transport > cargo receptor activities > import karyopherin (KA120)
Brassica oleracea, MapMan bin assignment (PLAZA 5.0)

Identifier: 23.5.1.2.7
Parent bin: Protein translocation > nucleus > nucleocytoplasmic transport > cargo receptor activities

Genes assigned to this bin (2):
- BolC3t16657H
- BolC5t34545H
